Negative regulation of activity of TFAP2 (AP-2) family transcription factors

Organism: Caenorhabditis elegans
Source: Reactome R-CEL-8866904; GO: negative regulation of transcription by RNA polymerase II (GO:0000122)

Inferred computationally, by protein orthology, from the curated human pathway; names of forms and residue numbers follow that pathway's proteins.

Evidence (PubMed): 20805990, 24835590, 23382213, 12072434, 25114211, 19115315, 15548692, 21375726

Part of: Transcriptional regulation by the AP-2 (TFAP2) family of transcription factors

Steps (the source gives no order):

Step 1. SUMOylation of TFAP2C with SUMO1
TFAP2C homodimer + 2 SUMO1:C93-UBE2I => 2 ubc-9 + SUMO1:TFAP2C homodimer
Location: nucleoplasm
Catalysed by: SUMO1:C93-UBE2I, SUMO transferase activity (active unit: ubc-9)
Where:
  TFAP2C homodimer = complex of 2 aptf-1
  SUMO1:C93-UBE2I = complex of smo-1 {S-(glycyl)-L-cysteine (Cys-Gly) at 97}, ubc-9 {S-(glycyl)-L-cysteine (Cys-Gly) at 93}
  SUMO1:TFAP2C homodimer = complex of 2 aptf-1 {sumoylated lysine at 10}
Evidence (PubMed): 12072434
Follows, from another pathway: Transfer of SUMO1 from E1 to UBE2I (UBC9) (in SUMO is transferred from E1 to E2 (UBE2I, UBC9)); AP-2 (TFAP2) transcription factors form homo- and heterodimers (in Activation of the TFAP2 (AP-2) family of transcription factors)

Step 2. WWOX binds TFAP2C
aptf-1 + WWOX (E04F6.15) => TFAP2C:WWOX
Location: cytosol
Where:
  TFAP2C:WWOX = complex of aptf-1, WWOX (E04F6.15)
Evidence (PubMed): 17947476, 15548692

Genes (4): E04F6.15, aptf-1, smo-1, ubc-9